Organism: Gilliamella apicola. Proteins placed by automatic annotation (unreviewed entries).

Sub-pathway: CMP-3-deoxy-D-manno-octulosonate from 3-deoxy-D-manno-octulosonate and CTP
Step 1 of 1: 3-deoxy-manno-octulosonate cytidylyltransferase (EC 2.7.7.38). Genes: kdsB (DKK70_05545, A0A2V4ES34)
  3-deoxy-alpha-D-manno-oct-2-ulosonate + CTP = CMP-3-deoxy-beta-D-manno-octulosonate + diphosphate [RHEA:23448]

Pathway: CMP-3-deoxy-D-manno-octulosonate biosynthesis (nucleotide-sugar biosynthesis) in Gilliamella apicola.
